MapMan bin: Cellular respiration > oxidative phosphorylation > NADH dehydrogenase complex > non-core modules > alpha subcomplex
Species: Cucumis sativus
Database: MapMan bin assignment (MapMan store resource 536)
Identifier: 2.4.1.4.1
Parent bin: Cellular respiration > oxidative phosphorylation > NADH dehydrogenase complex > non-core modules
Child terms with annotated genes: Cellular respiration > oxidative phosphorylation > NADH dehydrogenase complex > non-core modules > alpha subcomplex > component NDUFA1/MWFE (1); Cellular respiration > oxidative phosphorylation > NADH dehydrogenase complex > non-core modules > alpha subcomplex > component NDUFA12/B17.2 (1); Cellular respiration > oxidative phosphorylation > NADH dehydrogenase complex > non-core modules > alpha subcomplex > component NDUFA13/B16.6 (1); Cellular respiration > oxidative phosphorylation > NADH dehydrogenase complex > non-core modules > alpha subcomplex > component NDUFA3/B9 (1); Cellular respiration > oxidative phosphorylation > NADH dehydrogenase complex > non-core modules > alpha subcomplex > component NDUFA5/B13 (1); Cellular respiration > oxidative phosphorylation > NADH dehydrogenase complex > non-core modules > alpha subcomplex > component NDUFA6/B14 (1); Cellular respiration > oxidative phosphorylation > NADH dehydrogenase complex > non-core modules > alpha subcomplex > component NDUFA7/B14.5a (1); Cellular respiration > oxidative phosphorylation > NADH dehydrogenase complex > non-core modules > alpha subcomplex > component NDUFA8/PGIV (1); Cellular respiration > oxidative phosphorylation > NADH dehydrogenase complex > non-core modules > alpha subcomplex > component NDUFA9/39kDa (1); Cellular respiration > oxidative phosphorylation > NADH dehydrogenase complex > non-core modules > alpha subcomplex > component NDUFA11/B14.7 (1)

Cellular respiration > oxidative phosphorylation > NADH dehydrogenase complex > non-core modules > alpha subcomplex > component NDUFA1/MWFE (1):
csav3_4g027390

Cellular respiration > oxidative phosphorylation > NADH dehydrogenase complex > non-core modules > alpha subcomplex > component NDUFA12/B17.2 (1):
csav3_5g005640

Cellular respiration > oxidative phosphorylation > NADH dehydrogenase complex > non-core modules > alpha subcomplex > component NDUFA13/B16.6 (1):
- csav3_2g012290

Cellular respiration > oxidative phosphorylation > NADH dehydrogenase complex > non-core modules > alpha subcomplex > component NDUFA3/B9 (1):
csav3_6g008500

Cellular respiration > oxidative phosphorylation > NADH dehydrogenase complex > non-core modules > alpha subcomplex > component NDUFA5/B13 (1):
- csav3_3g017590

Cellular respiration > oxidative phosphorylation > NADH dehydrogenase complex > non-core modules > alpha subcomplex > component NDUFA6/B14 (1):
- csav3_5g036890

Cellular respiration > oxidative phosphorylation > NADH dehydrogenase complex > non-core modules > alpha subcomplex > component NDUFA7/B14.5a (1):
- csav3_1g006060

Cellular respiration > oxidative phosphorylation > NADH dehydrogenase complex > non-core modules > alpha subcomplex > component NDUFA8/PGIV (1):
- csav3_1g037430

Cellular respiration > oxidative phosphorylation > NADH dehydrogenase complex > non-core modules > alpha subcomplex > component NDUFA9/39kDa (1):
csav3_6g007320

Cellular respiration > oxidative phosphorylation > NADH dehydrogenase complex > non-core modules > alpha subcomplex > component NDUFA11/B14.7 (1):
- csav3_3g039010
